One subsystem of EMBL GEMs Phocea massiliensis Marseille P2769, a genome-scale metabolic model of Phocea massiliensis Marseille P2769: 3 reactions and 1 gene.
The model file names no subsystems; reactions are grouped by the subsystem or pathway that their identifiers have in BiGG, VMH, KEGG or MetaCyc, so a group may be only a fragment of its pathway.

1. Adenylate kinase (d form)
   DAMP + DATP <=> 2 DADP  (cytosol)
   Genes: WP_054331554.1

2. Adenylate kinase
   CMP + CTP <=> 2 CDP  (cytosol)
   Genes: WP_054331554.1

3. Adenylate kinase
   CTP + DCMP <=> CDP + DCDP  (cytosol)
   Genes: WP_054331554.1

Subsystem: Nucleotides